Pentose phosphate pathway in Aliidiomarina haloalkalitolerans

Class: Carbohydrate degradation. Proteins placed by automatic annotation (unreviewed entries).

Sub-pathway: D-ribose 5-phosphate from D-ribulose 5-phosphate (non-oxidative stage)
Step 1 of 1: ribose-5-phosphate isomerase (EC 5.3.1.6). Genes: rpiA (CWE06_07525, A0A432VU60)
  aldehydo-D-ribose 5-phosphate = D-ribulose 5-phosphate [RHEA:14657]
